Organism: Pseudomonas protegens Pf-5. Proteins placed by automatic annotation (unreviewed entries).

Sub-pathway: thiamine diphosphate from thiamine phosphate
Step 1 of 1: thiamine-phosphate kinase (EC 2.7.4.16). Genes: thiL (PFL_5517, Q4K598)
  thiamine phosphate + ATP = thiamine diphosphate + ADP [RHEA:15913]

Not placed at a step:
Member: tRNA uracil 4-sulfurtransferase (EC 2.8.1.4). Genes: thiI (PFL_0387, Q4KJQ2)
  [ThiI sulfur-carrier protein]-S-sulfanyl-L-cysteine + a uridine in tRNA + 2 reduced [2Fe-2S]-[ferredoxin] + ATP + H(+) = [ThiI sulfur-carrier protein]-L-cysteine + a 4-thiouridine in tRNA + 2 oxidized [2Fe-2S]-[ferredoxin] + AMP + diphosphate [RHEA:24176]
  [ThiS sulfur-carrier protein]-C-terminal Gly-Gly-AMP + S-sulfanyl-L-cysteinyl-[cysteine desulfurase] + AH2 = [ThiS sulfur-carrier protein]-C-terminal-Gly-aminoethanethioate + L-cysteinyl-[cysteine desulfurase] + A + AMP + 2 H(+) [RHEA:43340]
Other members. Genes: thiD (PFL_5427, Q4K5I8), thiO (PFL_5310, Q4K5V5)

Pathway: thiamine diphosphate biosynthesis (cofactor biosynthesis) in Pseudomonas protegens Pf-5.
